Carbapenem biosynthesis - Iamia sp. SCSIO 61187
KEGG pathway iam00332
Organism: Iamia sp. SCSIO 61187 (Prokaryotes > Bacteria > Actinomycetota > Iamia)
Genes are placed on KEGG's reference pathway by orthology. The organism may not use every step.
Class: Metabolism > Biosynthesis of other secondary metabolites

Reactions:
  L-Glutamate => L-Glutamyl 5-phosphate. ATP + L-Glutamate <=> ADP + L-Glutamyl 5-phosphate (R00239, EC 2.7.2.11). Catalysed by glutamate 5-kinase: proB (HC251_08865).
  L-Glutamyl 5-phosphate => L-Glutamate 5-semialdehyde. L-Glutamate 5-semialdehyde + Orthophosphate + NADP+ <=> L-Glutamyl 5-phosphate + NADPH + H+ (R03313, EC 1.2.1.41). Catalysed by glutamate-5-semialdehyde dehydrogenase: HC251_14330.
